Organism: Mangrovivirga cuniculi R1DC9, genome GCF_005166025.1 (Bacteroidota); 2 of 25 orthologous groups of one pathway present.

- TssI, Type VI secretion system spike component VgrG/TssI (COG3501): DCC35_RS07050 (WP_137090116.1, 595 aa)
- PAAR, Type VI secretion system tip component, contains N-terminal Pro-Ala-Ala-Arg (PAAR) domain (COG4104): DCC35_RS07055 (WP_137090117.1, 95 aa)
Not found in this genome: TssA (COG3515), TssB (COG3516), TssC (COG3517), TssD (COG3157), TssE (COG3518), TssF (COG3519), TssG (COG3520), TssJ (COG3521), TssK (COG3522), TssL (COG3455), TssM (COG3523), TssN (COG6047), TssO (COG6048), Fha1 (COG3456), TagF (COG3913), TagJ (COG4455), TagO (COG6040), Tai4 (COG6045), Tsi6 (COG6042), Tsi6 (COG6043), TsiV (COG6046), Tae4 (COG6044), VasL (COG6041)

Pathway or system: Type VI secretion system.
